Pathway: Phenylalanine metabolism - Bartonella apis
KEGG pathway bapi00360
Organism: Bartonella apis (Prokaryotes > Bacteria > Alphaproteobacteria > Bartonella)
The steps and any description are KEGG's general ones. This genome's genes are matched to them by orthology.
Class: Metabolism > Amino acid metabolism

## Phenylacetate degradation, phenylaxetate => acetyl-CoA/succinyl-CoA (module M00878, partly present)
(1) Phenylacetic acid => Phenylacetyl-CoA. ATP + Phenylacetic acid + CoA <=> AMP + Diphosphate + Phenylacetyl-CoA (R02539, EC 6.2.1.30). Catalysed by phenylacetate-CoA ligase: BBC0122_014830.
(2) Phenylacetyl-CoA => 2-(1,2-Epoxy-1,2-dihydrophenyl)acetyl-CoA. Phenylacetyl-CoA + Oxygen + NADPH + H+ <=> 2-(1,2-Epoxy-1,2-dihydrophenyl)acetyl-CoA + H2O + NADP+ (R09838, EC 1.14.13.149). Catalysed by ring-1,2-phenylacetyl-CoA epoxidase subunit PaaA: BBC0122_014890, BBC0122_014940; ring-1,2-phenylacetyl-CoA epoxidase subunit PaaB: BBC0122_014900; ring-1,2-phenylacetyl-CoA epoxidase subunit PaaC: BBC0122_014910; ring-1,2-phenylacetyl-CoA epoxidase subunit PaaD: BBC0122_014920; ring-1,2-phenylacetyl-CoA epoxidase subunit PaaE: BBC0122_014930.
(3) 2-(1,2-Epoxy-1,2-dihydrophenyl)acetyl-CoA <=> 2-Oxepin-2(3H)-ylideneacetyl-CoA (R09837, EC 5.3.3.18). Catalysed by 2-(1,2-epoxy-1,2-dihydrophenyl)acetyl-CoA isomerase: BBC0122_014850.
(4) 2-Oxepin-2(3H)-ylideneacetyl-CoA => 3-Oxo-5,6-dehydrosuberyl-CoA semialdehyde. 2-Oxepin-2(3H)-ylideneacetyl-CoA + H2O <=> 3-Oxo-5,6-dehydrosuberyl-CoA semialdehyde (R09836, EC 3.3.2.12). Catalysed by oxepin-CoA hydrolase / 3-oxo-5,6-dehydrosuberyl-CoA semialdehyde dehydrogenase: BBC0122_014870.
(5) 3-Oxo-5,6-dehydrosuberyl-CoA semialdehyde => 3-Oxo-5,6-dehydrosuberyl-CoA. 3-Oxo-5,6-dehydrosuberyl-CoA semialdehyde + NADP+ + H2O <=> 3-Oxo-5,6-dehydrosuberyl-CoA + NADPH + H+ (R09820, EC 1.2.1.91). Catalysed by oxepin-CoA hydrolase / 3-oxo-5,6-dehydrosuberyl-CoA semialdehyde dehydrogenase: BBC0122_014870.
(6) 3-Oxo-5,6-dehydrosuberyl-CoA => 5-Carboxy-2-pentenoyl-CoA. 3-Oxo-5,6-dehydrosuberyl-CoA + CoA <=> 5-Carboxy-2-pentenoyl-CoA + Acetyl-CoA (R09839, EC 2.3.1.223). Catalysed by 2-(1,2-epoxy-1,2-dihydrophenyl)acetyl-CoA isomerase: BBC0122_014850.
(7) 5-Carboxy-2-pentenoyl-CoA => (3S)-3-Hydroxyadipyl-CoA. Reaction R06942. No gene is listed for this step.
(8) (3S)-3-Hydroxyadipyl-CoA => 3-Oxoadipyl-CoA. (3S)-3-Hydroxyadipyl-CoA + NAD+ <=> 3-Oxoadipyl-CoA + NADH + H+ (R06941, EC 1.1.1.157). Catalysed by 3-hydroxybutyryl-CoA dehydrogenase: BBC0122_000160.
(9) 3-Oxoadipyl-CoA => Succinyl-CoA. Reaction R00829. No gene is listed for this step.

## Further reactions
* 2-Hydroxy-2,4-pentadienoate => 4-Hydroxy-2-oxopentanoate. 2-Hydroxy-2,4-pentadienoate + H2O <=> 4-Hydroxy-2-oxopentanoate (R02601, EC 4.2.1.80). Catalysed by 2-keto-4-pentenoate hydratase: BBC0122_020430.
* Phenylacetyl-CoA => Phenylacetic acid. Phenylacetyl-CoA + H2O <=> Phenylacetic acid + CoA (R09840, EC 3.1.2.-). Catalysed by acyl-CoA thioesterase: BBC0122_014840.
* Phenylpyruvate <=> L-Phenylalanine. L-Phenylalanine + 2-Oxoglutarate <=> Phenylpyruvate + L-Glutamate (R00694, EC 2.6.1.1, 2.6.1.9). Catalysed by aspartate aminotransferase: BBC0122_016190; histidinol-phosphate aminotransferase: BBC0122_007890, BBC0122_024360.
* D-Phenylalanine => Phenylpyruvate. D-Phenylalanine + H2O + Quinone <=> Phenylpyruvate + Ammonia + Hydroquinone (R01374, EC 1.4.5.1). Catalysed by D-amino-acid dehydrogenase: BBC0122_004130, BBC0122_020890.
* D-Phenylalanine <=> Phenylpyruvate. D-Phenylalanine + 2-Oxoglutarate <=> Phenylpyruvate + D-Glutamate (R01582, EC 2.6.1.21). Catalysed by D-alanine transaminase: BBC0122_024270.
